Histidine biosynthesis in Gelria Kuro-4

Genome GCF_019668485.1 (Clostridia); 10 of 11 orthologous groups present.

- PrsA, Phosphoribosylpyrophosphate synthetase (COG0462; EC 2.7.6.1): K5554_RS01450 (WP_221039404.1, 315 aa)
  D-ribose 5-phosphate + ATP = 5-phospho-alpha-D-ribose 1-diphosphate + AMP + H(+)
- HisG, ATP phosphoribosyltransferase (COG0040; EC 2.4.2.17): K5554_RS11180 (WP_221038541.1, 219 aa)
  1-(5-phospho-beta-D-ribosyl)-ATP + diphosphate = 5-phospho-alpha-D-ribose 1-diphosphate + ATP
- HisI2, Phosphoribosyl-ATP pyrophosphohydrolase (COG0140; EC 3.6.1.31): K5554_RS11150 (WP_221038536.1, 226 aa)
  1-(5-phospho-beta-D-ribosyl)-ATP + H2O = 1-(5-phospho-beta-D-ribosyl)-5'-AMP + diphosphate + H(+)
- HisI1, Phosphoribosyl-AMP cyclohydrolase (COG0139; EC 3.5.4.19): K5554_RS11150 (WP_221038536.1, 226 aa)
  1-(5-phospho-beta-D-ribosyl)-5'-AMP + H2O = 1-(5-phospho-beta-D-ribosyl)-5-[(5-phospho-beta-D-ribosylamino)methylideneamino]imidazole-4-carboxamide
- HisA, Phosphoribosylformimino-5-aminoimidazole carboxamide ribonucleotide (ProFAR) isomerase (COG0106; EC 5.3.1.16): K5554_RS11160 (WP_221038538.1, 246 aa)
  1-(5-phospho-beta-D-ribosyl)-5-[(5-phospho-beta-D-ribosylamino)methylideneamino]imidazole-4-carboxamide = 5-[(5-phospho-1-deoxy-D-ribulos-1-ylimino)methylamino]-1-(5-phospho-beta-D-ribosyl)imidazole-4-carboxamide
- HisF, Imidazole glycerol-phosphate, synthase subunit (COG0107; EC 4.3.2.10): K5554_RS11155 (WP_221038537.1, 257 aa)
  5-[(5-phospho-1-deoxy-D-ribulos-1-ylimino)methylamino]-1-(5-phospho-beta-D-ribosyl)imidazole-4-carboxamide + L-glutamine = D-erythro-1-(imidazol-4-yl)glycerol 3-phosphate + 5-amino-1-(5-phospho-beta-D-ribosyl)imidazole-4-carboxamide + L-glutamate + H(+)
- HisH, Imidazole glycerol-phosphate synthase, glutamine amidotransferase subunit (COG0118; EC 4.3.2.10): K5554_RS11165 (WP_221038539.1, 204 aa)
  5-[(5-phospho-1-deoxy-D-ribulos-1-ylimino)methylamino]-1-(5-phospho-beta-D-ribosyl)imidazole-4-carboxamide + L-glutamine = D-erythro-1-(imidazol-4-yl)glycerol 3-phosphate + 5-amino-1-(5-phospho-beta-D-ribosyl)imidazole-4-carboxamide + L-glutamate + H(+)
- HisB2, Imidazole glycerol-phosphate dehydratase (COG0131; EC 4.2.1.19): K5554_RS11170 (WP_221038540.1, 195 aa)
  D-erythro-1-(imidazol-4-yl)glycerol 3-phosphate = 3-(imidazol-4-yl)-2-oxopropyl phosphate + H2O
- HIS2, Histidinol phosphatase, PHP family (COG1387; EC 3.1.3.15): K5554_RS03160 (WP_221039698.1, 251 aa), K5554_RS07310 (WP_221037857.1, 254 aa), K5554_RS10315 (WP_221038395.1, 580 aa), K5554_RS12835 (WP_221038849.1, 253 aa)
  L-histidinol phosphate + H2O = L-histidinol + phosphate
- HisD, Histidinol dehydrogenase (COG0141; EC 1.1.1.23): K5554_RS11175 (WP_255565388.1, 424 aa)
  L-histidinol + 2 NAD(+) + H2O = L-histidine + 2 NADH + 3 H(+)
Not found in this genome: HisB1/GmhB (COG0241)
